Pyridoxal 5'-phosphate salvage in Brevundimonas abyssalis TAR-001

Class: Cofactor metabolism. Proteins placed by automatic annotation (unreviewed entries).

Sub-pathway: pyridoxal 5'-phosphate from pyridoxine 5'-phosphate
Step 1 of 1: pyridoxal 5'-phosphate synthase (EC 1.4.3.5). Genes: pdxH (MBEBAB_2479, A0A8E0NDC8)
  pyridoxine 5'-phosphate + O2 = pyridoxal 5'-phosphate + H2O2 [RHEA:15149]
  pyridoxamine 5'-phosphate + O2 + H2O = pyridoxal 5'-phosphate + H2O2 + NH4(+) [RHEA:15817]
